Organism: Halosaccharopolyspora lacisalsi. Proteins placed by automatic annotation (unreviewed entries).

Sub-pathway: 5-amino-1-(5-phospho-D-ribosyl)imidazole from N(2)-formyl-N(1)-(5-phospho-D-ribosyl)glycinamide
Step 1 of 2: phosphoribosylformylglycinamidine synthase (EC 6.3.5.3). Genes: purL (FHX42_005085, A0A839E3Q7), purS (FHX42_005083, A0A839EA06)
  N(2)-formyl-N(1)-(5-phospho-beta-D-ribosyl)glycinamide + L-glutamine + ATP + H2O = 2-formamido-N(1)-(5-O-phospho-beta-D-ribosyl)acetamidine + L-glutamate + ADP + phosphate + H(+) [RHEA:17129]
Step 1 of 2: phosphoribosylformylglycinamidine synthase (EC 6.3.5.3); glutaminase (EC 3.5.1.2). Genes: purQ (FHX42_005084, A0A839E496)
  N(2)-formyl-N(1)-(5-phospho-beta-D-ribosyl)glycinamide + L-glutamine + ATP + H2O = 2-formamido-N(1)-(5-O-phospho-beta-D-ribosyl)acetamidine + L-glutamate + ADP + phosphate + H(+) [RHEA:17129]
  L-glutamine + H2O = L-glutamate + NH4(+) [RHEA:15889]
Step 2 of 2: phosphoribosylformylglycinamidine cyclo-ligase (EC 6.3.3.1). Genes: purM (FHX42_004665, A0A839E7N4)
  2-formamido-N(1)-(5-O-phospho-beta-D-ribosyl)acetamidine + ATP = 5-amino-1-(5-phospho-beta-D-ribosyl)imidazole + ADP + phosphate + H(+) [RHEA:23032]

Sub-pathway: 5-amino-1-(5-phospho-D-ribosyl)imidazole-4-carboxylate from 5-amino-1-(5-phospho-D-ribosyl)imidazole (N5-CAIR route)
Step 1 of 2: 5-(carboxyamino)imidazole ribonucleotide synthase (EC 6.3.4.18). Genes: purK (FHX42_004294, A0A839E502)
  5-amino-1-(5-phospho-beta-D-ribosyl)imidazole + hydrogencarbonate + ATP = 5-carboxyamino-1-(5-phospho-D-ribosyl)imidazole + ADP + phosphate + 2 H(+) [RHEA:19317]
Step 2 of 2: 5-(carboxyamino)imidazole ribonucleotide mutase (EC 5.4.99.18). Genes: purE (FHX42_004301, A0A839DY81)
  5-carboxyamino-1-(5-phospho-D-ribosyl)imidazole + H(+) = 5-amino-1-(5-phospho-D-ribosyl)imidazole-4-carboxylate [RHEA:13193]

Sub-pathway: 5-amino-1-(5-phospho-D-ribosyl)imidazole-4-carboxamide from 5-amino-1-(5-phospho-D-ribosyl)imidazole-4-carboxylate
Step 1 of 2: phosphoribosylaminoimidazolesuccinocarboxamide synthase (EC 6.3.2.6). Genes: purC (FHX42_005051, A0A839E4W0)
  5-amino-1-(5-phospho-D-ribosyl)imidazole-4-carboxylate + L-aspartate + ATP = (2S)-2-[5-amino-1-(5-phospho-beta-D-ribosyl)imidazole-4-carboxamido]succinate + ADP + phosphate + 2 H(+) [RHEA:22628]
Step 2 of 2: adenylosuccinate lyase (EC 4.3.2.2). Genes: FHX42_005046 (A0A839E9Y8)
  N(6)-(1,2-dicarboxyethyl)-AMP = fumarate + AMP [RHEA:16853]
  (2S)-2-[5-amino-1-(5-phospho-beta-D-ribosyl)imidazole-4-carboxamido]succinate = 5-amino-1-(5-phospho-beta-D-ribosyl)imidazole-4-carboxamide + fumarate [RHEA:23920]

Sub-pathway: IMP from 5-formamido-1-(5-phospho-D-ribosyl)imidazole-4-carboxamide
Step 1 of 1: IMP cyclohydrolase (EC 3.5.4.10); phosphoribosylaminoimidazolecarboxamide formyltransferase (EC 2.1.2.3); phosphoribosylglycinamide formyltransferase 1 (EC 2.1.2.2). Genes: purH (FHX42_000058, A0A839DPR1)
  IMP + H2O = 5-formamido-1-(5-phospho-D-ribosyl)imidazole-4-carboxamide [RHEA:18445]
  (6R)-10-formyltetrahydrofolate + 5-amino-1-(5-phospho-beta-D-ribosyl)imidazole-4-carboxamide = 5-formamido-1-(5-phospho-D-ribosyl)imidazole-4-carboxamide + (6S)-5,6,7,8-tetrahydrofolate [RHEA:22192]
  N(1)-(5-phospho-beta-D-ribosyl)glycinamide + (6R)-10-formyltetrahydrofolate = N(2)-formyl-N(1)-(5-phospho-beta-D-ribosyl)glycinamide + (6S)-5,6,7,8-tetrahydrofolate + H(+) [RHEA:15053]

Sub-pathway: N(1)-(5-phospho-D-ribosyl)glycinamide from 5-phospho-alpha-D-ribose 1-diphosphate
Step 1 of 2: amidophosphoribosyltransferase (EC 2.4.2.14). Genes: purF (FHX42_004666, A0A839DZB4)
  5-phospho-beta-D-ribosylamine + L-glutamate + diphosphate = 5-phospho-alpha-D-ribose 1-diphosphate + L-glutamine + H2O [RHEA:14905]

Sub-pathway: formate from 10-formyl-5,6,7,8-tetrahydrofolate
Step 1 of 1: formyltetrahydrofolate deformylase (EC 3.5.1.10). Genes: purU (FHX42_001359, A0A839DSV3), purU (FHX42_001666, A0A839DU98)
  (6R)-10-formyltetrahydrofolate + H2O = (6S)-5,6,7,8-tetrahydrofolate + formate + H(+) [RHEA:19833]

Pathway: IMP biosynthesis via de novo pathway (purine metabolism) in Halosaccharopolyspora lacisalsi.
